DTDP-L-rhamnose biosynthesis in Vibrio vulnificus

Class: Carbohydrate biosynthesis. Proteins placed by automatic annotation (unreviewed entries).

Member: dTDP-4-dehydrorhamnose 3,5-epimerase (EC 5.1.3.13). Genes: rmlC (E5F0S5)
  dTDP-4-dehydro-6-deoxy-alpha-D-glucose = dTDP-4-dehydro-beta-L-rhamnose [RHEA:16969]
Member: dTDP-4-dehydrorhamnose reductase (EC 1.1.1.133). Genes: rmlD (E5F0S4)
  dTDP-beta-L-rhamnose + NADP(+) = dTDP-4-dehydro-beta-L-rhamnose + NADPH + H(+) [RHEA:21796]
